A KEGG organism pathway
Organism: Symphalangus syndactylus (siamang) (Eukaryotes > Animals > Mammals > Primates)
The steps and any description are KEGG's general ones. This genome's genes are matched to them by orthology.

[Interactions and regulation (reference wiring, genes placed by orthology)]
Corticosterone indirectly induces expression of PNPLA2.
PNPLA2 binds ABHD5.
TSHB/CGA activates TSHR.
TSHR activates GNAS/129474810 [GNAS].
GNAS/129474810 [GNAS] activates ADCY1 group (ADCY1, ADCY2, ADCY3, ADCY4, ADCY5, ADCY6, ADCY7, ADCY8, ADCY9).
ADCY1 group activates 3',5'-Cyclic AMP.
3',5'-Cyclic AMP activates PRKACA/PRKACG/PRKACB.
PRKACA/PRKACG/PRKACB activates PLIN1 and LIPE by phosphorylation.
L-Adrenaline activates ADRB1/ADRB2/ADRB3.
ADRB1/ADRB2/ADRB3 activates GNAS/129474810 [GNAS].
L-Noradrenaline activates ADRB1/ADRB2/ADRB3.
CIDEC binds PLIN1.
NPPA activates NPR1.
NPR1 activates 3',5'-Cyclic GMP.
3',5'-Cyclic GMP activates PRKG1/PRKG2.
PRKG1/PRKG2 activates PLIN1 and LIPE by phosphorylation.
INSR activates IRS1/IRS2/IRS4.
INSR indirectly activates PLAAT2/PLAAT3.
INSR indirectly represses expression of PNPLA2.
PLAAT2/PLAAT3 activates Arachidonate.
IRS1/IRS2/IRS4 activates PIK3CD group (PIK3CD, PIK3CB, PIK3CA, PIK3R2, PIK3R1, PIK3R3).
PIK3CD group indirectly activates AKT3/AKT2/AKT1.
AKT3/AKT2/AKT1 activates PDE3B.
Adenosine activates ADORA1.
ADORA1 activates GNAI2/GNAI1/GNAI3.
GNAI2/GNAI1/GNAI3 inhibits ADCY1 group.
Prostaglandin E2 activates PTGER3.
PTGER3 activates GNAI2/GNAI1/GNAI3.
NPY activates NPY1R.
NPY1R activates GNAI2/GNAI1/GNAI3.

[Genes]
PTGS1 (129478929): prostaglandin-endoperoxide synthase 1 [K00509; EC 1.14.99.1]
PIK3CD (129472333): (RefSeq) phosphatidylinositol 4,5-bisphosphate 3-kinase catalytic subunit delta isoform isoform X3 [K00922; EC 2.7.1.153]
PIK3CB (129491246): (RefSeq) phosphatidylinositol 4,5-bisphosphate 3-kinase catalytic subunit beta isoform isoform X1 [K00922; EC 2.7.1.153]
PIK3CA (134733102): (RefSeq) phosphatidylinositol 4,5-bisphosphate 3-kinase catalytic subunit alpha isoform isoform X1 [K00922; EC 2.7.1.153]
MGLL (129471311): acylglycerol lipase [K01054; EC 3.1.1.23]
PIK3R2 (129460949): (RefSeq) phosphatidylinositol 3-kinase regulatory subunit beta [K02649]
PIK3R1 (129467232): (RefSeq) phosphatidylinositol 3-kinase regulatory subunit alpha isoform X1 [K02649]
PIK3R3 (129469116): (RefSeq) phosphatidylinositol 3-kinase regulatory subunit gamma isoform X1 [K02649]
ADRB1 (129465904): adrenergic receptor beta-1 [K04141]
ADRB2 (129486184): adrenergic receptor beta-2 [K04142]
ADRB3 (129491515): adrenergic receptor beta-3 [K04143]
NPY1R (129481195): neuropeptide Y receptor type 1 [K04204]
TSHR (129487594): thyrotropin receptor [K04249]
PTGER3 (134733644): prostaglandin E receptor 3 [K04260]
ADORA1 (129458368): adenosine receptor A1 [K04265]
PRKACA (129460390): protein kinase A [K04345; EC 2.7.11.11]
PRKACG (129490466): protein kinase A [K04345; EC 2.7.11.11]
PRKACB (134733693): protein kinase A [K04345; EC 2.7.11.11]
AKT3 (129458783): RAC serine/threonine-protein kinase [K04456; EC 2.7.11.1]
AKT2 (129466472): RAC serine/threonine-protein kinase [K04456; EC 2.7.11.1]
AKT1 (129487386): RAC serine/threonine-protein kinase [K04456; EC 2.7.11.1]
INSR (129461218): insulin receptor [K04527; EC 2.7.10.1]
GNAI2 (129481247): guanine nucleotide-binding protein G(i) subunit alpha [K04630]
GNAI1 (129484814): guanine nucleotide-binding protein G(i) subunit alpha [K04630]
GNAI3 (134733802): guanine nucleotide-binding protein G(i) subunit alpha [K04630]
GNAS (129474806): guanine nucleotide-binding protein G(s) subunit alpha [K04632]
129474810: guanine nucleotide-binding protein G(s) subunit alpha [K04632]
NPY (129490142): neuropeptide Y [K05232]
TSHB (134734659): thyrotropin subunit beta [K05251]
IRS2 (129463687): insulin receptor substrate 2 [K07187]
LIPE (129466573): hormone-sensitive lipase [K07188; EC 3.1.1.79]
PRKG1 (129480494): cGMP-dependent protein kinase 1 [K07376; EC 2.7.11.12]
ADCY1 (129489943): adenylate cyclase 1 [K08041; EC 4.6.1.1]
ADCY2 (129464955): adenylate cyclase 2 [K08042; EC 4.6.1.1]
ADCY3 (129468529): adenylate cyclase 3 [K08043; EC 4.6.1.1]
ADCY4 (129489292): adenylate cyclase 4 [K08044; EC 4.6.1.1]
ADCY5 (129471707): adenylate cyclase 5 [K08045; EC 4.6.1.1]
ADCY6 (129491141): adenylate cyclase 6 [K08046; EC 4.6.1.1]
ADCY7 (129492521): adenylate cyclase 7 [K08047; EC 4.6.1.1]
ADCY8 (129486826): adenylate cyclase 8 [K08048; EC 4.6.1.1]
ADCY9 (129462674): adenylate cyclase 9 [K08049; EC 4.6.1.1]
CGA (129470421): glycoprotein hormones alpha chain [K08522]
PLIN1 (129482083): perilipin-1 [K08768]
AQP7 (129490262): aquaporin-7 [K08771]
PTGS2 (129458621): prostaglandin-endoperoxide synthase 2 [K11987; EC 1.14.99.1]
NPR1 (134734337): atrial natriuretic peptide receptor 1 [K12323; EC 4.6.1.2]
NPPA (129471864): natriuretic peptide A [K12334]
PDE3B (129484383): cGMP-inhibited 3',5'-cyclic phosphodiesterase B [K13296; EC 3.1.4.17]
ABHD5 (129483478): abhydrolase domain-containing protein 5 [K13699; EC 2.3.1.51]
IRS1 (129488521): insulin receptor substrate 1 [K16172]
PNPLA2 (129471470): patatin-like phospholipase domain-containing protein 2 [K16816; EC 3.1.1.3]
PLAAT2 (129491452): HRAS-like suppressor 3 [K16817; EC 3.1.1.32, 3.1.1.4]
PLAAT3 (129491506): HRAS-like suppressor 3 [K16817; EC 3.1.1.32, 3.1.1.4]
IRS4 (129476056): insulin receptor substrate 4 [K17446]
PRKG2 (129492194): cGMP-dependent protein kinase 2 [K19477; EC 2.7.11.12]
CIDEC (129471651): cell death activator CIDE-C [K25878]

The pathway described above: Regulation of lipolysis in adipocytes - Symphalangus syndactylus (siamang)
KEGG pathway ssyn04923
Class: Organismal Systems > Endocrine system
